# Biosynthesis of unsaturated fatty acids - Camelus dromedarius (Arabian camel)
KEGG pathway cdk01040
Organism: Camelus dromedarius (Arabian camel) (Eukaryotes > Animals > Mammals > Artiodactyla)
Projected from a reference pathway through KEGG orthologs, so not all of it need apply to this organism.
Class: Metabolism > Lipid metabolism

## beta-Oxidation, peroxisome, VLCFA (module M00861, complete in this genome)
Step 1: (6Z,9Z,12Z,15Z,18Z,21Z)-Tetracosahexaenoyl-CoA => (2E,6Z,9Z,12Z,15Z,18Z,21Z)-Tetracosaheptaenoyl-CoA. (6Z,9Z,12Z,15Z,18Z,21Z)-Tetracosahexaenoyl-CoA + Oxygen <=> (2E,6Z,9Z,12Z,15Z,18Z,21Z)-Tetracosaheptaenoyl-CoA + Hydrogen peroxide (R07934, EC 1.3.3.6). Catalysed by acyl-CoA oxidase: ACOX3 (105103342), ACOX1 (105105527).
Step 2: (2E,6Z,9Z,12Z,15Z,18Z,21Z)-Tetracosaheptaenoyl-CoA => (3R,6Z,9Z,12Z,15Z,18Z,21Z)-3-Hydroxytetracosahexaenoyl-CoA. (3R,6Z,9Z,12Z,15Z,18Z,21Z)-3-Hydroxytetracosahexaenoyl-CoA <=> (2E,6Z,9Z,12Z,15Z,18Z,21Z)-Tetracosaheptaenoyl-CoA + H2O (R07935, EC 4.2.1.119). Catalysed by (3R)-3-hydroxyacyl-CoA dehydrogenase / 3a,7a,12a-trihydroxy-5b-cholest-24-enoyl-CoA hydratase / enoyl-CoA hydratase 2: HSD17B4 (105104293).
Step 3: (3R,6Z,9Z,12Z,15Z,18Z,21Z)-3-Hydroxytetracosahexaenoyl-CoA => (6Z,9Z,12Z,15Z,18Z,21Z)-3-Oxotetracosahexaenoyl-CoA. (3R,6Z,9Z,12Z,15Z,18Z,21Z)-3-Hydroxytetracosahexaenoyl-CoA + NAD+ <=> (6Z,9Z,12Z,15Z,18Z,21Z)-3-Oxotetracosahexaenoyl-CoA + NADH + H+ (R07936, EC 1.1.1.-). Catalysed by (3R)-3-hydroxyacyl-CoA dehydrogenase / 3a,7a,12a-trihydroxy-5b-cholest-24-enoyl-CoA hydratase / enoyl-CoA hydratase 2: HSD17B4.
Step 4: (6Z,9Z,12Z,15Z,18Z,21Z)-3-Oxotetracosahexaenoyl-CoA => (4Z,7Z,10Z,13Z,16Z,19Z)-Docosahexaenoyl-CoA. (4Z,7Z,10Z,13Z,16Z,19Z)-Docosahexaenoyl-CoA + Acetyl-CoA <=> CoA + (6Z,9Z,12Z,15Z,18Z,21Z)-3-Oxotetracosahexaenoyl-CoA (R07937, EC 2.3.1.16, 2.3.1.176). Catalysed by acetyl-CoA acyltransferase 1: ACAA1 (105090693); sterol carrier protein 2: SCP2 (105090773).
Step 5: New starting compound: (6Z,9Z,12Z,15Z,18Z)-Tetracosapentaenoyl-CoA => (2E,6Z,9Z,12Z,15Z,18Z)-Tetracosahexaenoyl-CoA. (6Z,9Z,12Z,15Z,18Z)-Tetracosapentaenoyl-CoA + Oxygen <=> (2E,6Z,9Z,12Z,15Z,18Z)-Tetracosahexaenoyl-CoA + Hydrogen peroxide (R07950, EC 1.3.3.6). Catalysed by acyl-CoA oxidase: ACOX3, ACOX1.
Step 6: (2E,6Z,9Z,12Z,15Z,18Z)-Tetracosahexaenoyl-CoA => (3R,6Z,9Z,12Z,15Z,18Z)-3-Hydroxytetracosapentaenoyl-CoA. (3R,6Z,9Z,12Z,15Z,18Z)-3-Hydroxytetracosapentaenoyl-CoA <=> (2E,6Z,9Z,12Z,15Z,18Z)-Tetracosahexaenoyl-CoA + H2O (R07951, EC 4.2.1.119). Catalysed by (3R)-3-hydroxyacyl-CoA dehydrogenase / 3a,7a,12a-trihydroxy-5b-cholest-24-enoyl-CoA hydratase / enoyl-CoA hydratase 2: HSD17B4.
Step 7: (3R,6Z,9Z,12Z,15Z,18Z)-3-Hydroxytetracosapentaenoyl-CoA => (6Z,9Z,12Z,15Z,18Z)-3-Oxotetracosapentaenoyl-CoA. (3R,6Z,9Z,12Z,15Z,18Z)-3-Hydroxytetracosapentaenoyl-CoA + NAD+ <=> (6Z,9Z,12Z,15Z,18Z)-3-Oxotetracosapentaenoyl-CoA + NADH + H+ (R07952, EC 1.1.1.-). Catalysed by (3R)-3-hydroxyacyl-CoA dehydrogenase / 3a,7a,12a-trihydroxy-5b-cholest-24-enoyl-CoA hydratase / enoyl-CoA hydratase 2: HSD17B4.
Step 8: (6Z,9Z,12Z,15Z,18Z)-3-Oxotetracosapentaenoyl-CoA => (4Z,7Z,10Z,13Z,16Z)-Docosapentaenoyl-CoA. (4Z,7Z,10Z,13Z,16Z)-Docosapentaenoyl-CoA + Acetyl-CoA <=> CoA + (6Z,9Z,12Z,15Z,18Z)-3-Oxotetracosapentaenoyl-CoA (R07953, EC 2.3.1.16, 2.3.1.176). Catalysed by acetyl-CoA acyltransferase 1: ACAA1; sterol carrier protein 2: SCP2.

## Further reactions
(4Z,7Z,10Z,13Z,16Z,19Z)-Docosahexaenoyl-CoA => (4Z,7Z,10Z,13Z,16Z,19Z)-Docosahexaenoic acid. (4Z,7Z,10Z,13Z,16Z,19Z)-Docosahexaenoyl-CoA + H2O <=> CoA + (4Z,7Z,10Z,13Z,16Z,19Z)-Docosahexaenoic acid (R08180, EC 3.1.2.2). Catalysed by acyl-coenzyme A thioesterase 1/2/4: ACOT2 (105086124), ACOT4 (105086252).
Palmitoyl-CoA => Hexadecanoic acid. Palmitoyl-CoA + H2O <=> CoA + Hexadecanoic acid (R01274, EC 3.1.2.2). Catalysed by acyl-coenzyme A thioesterase 1/2/4: ACOT2, ACOT4; acyl-coenzyme A thioesterase 7: ACOT7 (105104722).
Palmitoyl-CoA => 3-Oxostearoyl-CoA + CO2 + CoA. Malonyl-CoA + Palmitoyl-CoA <=> 3-Oxostearoyl-CoA + CoA + CO2 (R07758, EC 2.3.1.199). Catalysed by elongation of very long chain fatty acids protein 6: ELOVL6 (105089906).
3-Oxostearoyl-CoA + NADPH + H+ => NADP+ + 3-Hydroxyoctadecanoyl-CoA. 3-Oxostearoyl-CoA + NADPH + H+ <=> 3-Hydroxyoctadecanoyl-CoA + NADP+ (R07759, EC 1.1.1.330). Catalysed by 17beta-estradiol 17-dehydrogenase / very-long-chain 3-oxoacyl-CoA reductase: 105095461, HSD17B12 (105106832).
3-Hydroxyoctadecanoyl-CoA => (2E)-Octadecenoyl-CoA. 3-Hydroxyoctadecanoyl-CoA <=> (2E)-Octadecenoyl-CoA + H2O (R07760, EC 4.2.1.134). Catalysed by very-long-chain (3R)-3-hydroxyacyl-CoA dehydratase: HACD2 (105090283), HACD4 (105095934), HACD1 (105100050), HACD3 (105100543).
NADPH + H+ + (2E)-Octadecenoyl-CoA => Stearoyl-CoA. (2E)-Octadecenoyl-CoA + NADPH + H+ <=> Stearoyl-CoA + NADP+ (R07761, EC 1.3.1.93). Catalysed by very-long-chain enoyl-CoA reductase: TECR (105105973).
Stearoyl-CoA => Oleoyl-CoA. Stearoyl-CoA + 2 Ferrocytochrome b5 + Oxygen + 2 H+ <=> Oleoyl-CoA + 2 Ferricytochrome b5 + 2 H2O (R02222, EC 1.14.19.1). Catalysed by stearoyl-CoA desaturase (Delta-9 desaturase): SCD (105084320), SCD5 (105091895).
Oleoyl-CoA => (9Z)-Octadecenoic acid. Oleoyl-CoA + H2O <=> CoA + (9Z)-Octadecenoic acid (R08176, EC 3.1.2.2). Catalysed by acyl-coenzyme A thioesterase 1/2/4: ACOT2, ACOT4; acyl-coenzyme A thioesterase 7: ACOT7.
Linoleoyl-CoA => gamma-Linolenoyl-CoA. Linoleoyl-CoA + 2 Ferrocytochrome b5 + Oxygen + 2 H+ <=> gamma-Linolenoyl-CoA + 2 Ferricytochrome b5 + 2 H2O (R03814, EC 1.14.19.3). Catalysed by acyl-CoA 6-desaturase (Delta-6 desaturase): FADS2 (105091525), 105104977.
gamma-Linolenoyl-CoA => (6Z,9Z,12Z)-Octadecatrienoic acid. gamma-Linolenoyl-CoA + H2O <=> CoA + (6Z,9Z,12Z)-Octadecatrienoic acid (R08181, EC 3.1.2.2). Catalysed by acyl-coenzyme A thioesterase 1/2/4: ACOT2, ACOT4; acyl-coenzyme A thioesterase 7: ACOT7.
Linoleoyl-CoA => Linoleate. Linoleoyl-CoA + H2O <=> CoA + Linoleate (R08177, EC 3.1.2.2). Catalysed by acyl-coenzyme A thioesterase 1/2/4: ACOT2, ACOT4; acyl-coenzyme A thioesterase 7: ACOT7.
(9Z,12Z,15Z)-Octadecatrienoyl-CoA => (6Z,9Z,12Z,15Z)-Octadecatetraenoyl-CoA. (9Z,12Z,15Z)-Octadecatrienoyl-CoA + 2 Ferrocytochrome b5 + Oxygen + 2 H+ <=> (6Z,9Z,12Z,15Z)-Octadecatetraenoyl-CoA + 2 Ferricytochrome b5 + 2 H2O (R07933, EC 1.14.19.3). Catalysed by acyl-CoA 6-desaturase (Delta-6 desaturase): FADS2, 105104977.
(9Z,12Z,15Z)-Octadecatrienoyl-CoA => (9Z,12Z,15Z)-Octadecatrienoic acid. (9Z,12Z,15Z)-Octadecatrienoyl-CoA + H2O <=> CoA + (9Z,12Z,15Z)-Octadecatrienoic acid (R08178, EC 3.1.2.2). Catalysed by acyl-coenzyme A thioesterase 1/2/4: ACOT2, ACOT4; acyl-coenzyme A thioesterase 7: ACOT7.
Oleoyl-CoA => (6Z,9Z)-Octadecadienoyl-CoA. Oleoyl-CoA + 2 Ferrocytochrome b5 + Oxygen + 2 H+ <=> (6Z,9Z)-Octadecadienoyl-CoA + 2 Ferricytochrome b5 + 2 H2O (R12167, EC 1.14.19.3). Catalysed by acyl-CoA 6-desaturase (Delta-6 desaturase): FADS2, 105104977.
Stearoyl-CoA => Octadecanoic acid. Stearoyl-CoA + H2O <=> CoA + Octadecanoic acid (R08174, EC 3.1.2.2). Catalysed by acyl-coenzyme A thioesterase 1/2/4: ACOT2, ACOT4; acyl-coenzyme A thioesterase 7: ACOT7.
Eicosanoyl-CoA => Icosanoic acid. Eicosanoyl-CoA + H2O <=> CoA + Icosanoic acid (R08175, EC 3.1.2.2). Catalysed by acyl-coenzyme A thioesterase 1/2/4: ACOT2, ACOT4.
(9Z,12Z,15Z,18Z,21Z)-Tetracosapentaenoyl-CoA => (6Z,9Z,12Z,15Z,18Z,21Z)-Tetracosahexaenoyl-CoA. (9Z,12Z,15Z,18Z,21Z)-Tetracosapentaenoyl-CoA + 2 Ferrocytochrome b5 + Oxygen + 2 H+ <=> (6Z,9Z,12Z,15Z,18Z,21Z)-Tetracosahexaenoyl-CoA + 2 Ferricytochrome b5 + 2 H2O (R11110, EC 1.14.19.3). Catalysed by acyl-CoA 6-desaturase (Delta-6 desaturase): FADS2, 105104977.
(9Z,12Z,15Z,18Z)-Tetracosatetraenoyl-CoA => (6Z,9Z,12Z,15Z,18Z)-Tetracosapentaenoyl-CoA. (9Z,12Z,15Z,18Z)-Tetracosatetraenoyl-CoA + 2 Ferrocytochrome b5 + Oxygen + 2 H+ <=> (6Z,9Z,12Z,15Z,18Z)-Tetracosapentaenoyl-CoA + 2 Ferricytochrome b5 + 2 H2O (R11111, EC 1.14.19.3). Catalysed by acyl-CoA 6-desaturase (Delta-6 desaturase): FADS2, 105104977.
Icosenoyl-CoA => (8Z,11Z)-Icosadienoyl-CoA. Icosenoyl-CoA + 2 Ferrocytochrome b5 + Oxygen + 2 H+ <=> (8Z,11Z)-Icosadienoyl-CoA + 2 Ferricytochrome b5 + 2 H2O (R12168, EC 1.14.19.3). Catalysed by acyl-CoA 6-desaturase (Delta-6 desaturase): FADS2, 105104977.
(8Z,11Z)-Icosadienoyl-CoA => (5Z,8Z,11Z)-Icosatrienoyl-CoA. (8Z,11Z)-Icosadienoyl-CoA + 2 Ferrocytochrome b5 + Oxygen + 2 H+ <=> (5Z,8Z,11Z)-Icosatrienoyl-CoA + 2 Ferricytochrome b5 + 2 H2O (R12169, EC 1.14.19.44). Catalysed by acyl-CoA (8-3)-desaturase (Delta-5 desaturase): FADS1 (105094872).
(11Z,14Z,17Z)-Icosatrienoyl-CoA => (8Z,11Z,14Z,17Z)-Icosatetraenoyl-CoA. (11Z,14Z,17Z)-Icosatrienoyl-CoA + 2 Ferrocytochrome b5 + Oxygen + 2 H+ <=> (8Z,11Z,14Z,17Z)-Icosatetraenoyl-CoA + 2 Ferricytochrome b5 + 2 H2O (R12170, EC 1.14.19.3). Catalysed by acyl-CoA 6-desaturase (Delta-6 desaturase): FADS2, 105104977.
(8Z,11Z,14Z,17Z)-Icosatetraenoyl-CoA => (5Z,8Z,11Z,14Z,17Z)-Icosapentaenoyl-CoA. (8Z,11Z,14Z,17Z)-Icosatetraenoyl-CoA + 2 Ferrocytochrome b5 + Oxygen + 2 H+ <=> (5Z,8Z,11Z,14Z,17Z)-Icosapentaenoyl-CoA + 2 Ferricytochrome b5 + 2 H2O (R11060, EC 1.14.19.44). Catalysed by acyl-CoA (8-3)-desaturase (Delta-5 desaturase): FADS1.
(5Z,8Z,11Z,14Z,17Z)-Icosapentaenoyl-CoA => (5Z,8Z,11Z,14Z,17Z)-Icosapentaenoic acid. (5Z,8Z,11Z,14Z,17Z)-Icosapentaenoyl-CoA + H2O <=> CoA + (5Z,8Z,11Z,14Z,17Z)-Icosapentaenoic acid (R08179, EC 3.1.2.2). Catalysed by acyl-coenzyme A thioesterase 1/2/4: ACOT2, ACOT4.
(11Z,14Z)-Icosadienoyl-CoA => 8,11,14-Eicosatrienoyl-CoA. (11Z,14Z)-Icosadienoyl-CoA + 2 Ferrocytochrome b5 + Oxygen + 2 H+ <=> 8,11,14-Eicosatrienoyl-CoA + 2 Ferricytochrome b5 + 2 H2O (R12171, EC 1.14.19.3). Catalysed by acyl-CoA 6-desaturase (Delta-6 desaturase): FADS2, 105104977.
8,11,14-Eicosatrienoyl-CoA => Dihomo-gamma-linolenate. 8,11,14-Eicosatrienoyl-CoA + H2O <=> CoA + Dihomo-gamma-linolenate (R08182, EC 3.1.2.2). Catalysed by acyl-coenzyme A thioesterase 1/2/4: ACOT2, ACOT4.
8,11,14-Eicosatrienoyl-CoA => Arachidonyl-CoA. 8,11,14-Eicosatrienoyl-CoA + 2 Ferrocytochrome b5 + Oxygen + 2 H+ <=> Arachidonyl-CoA + 2 Ferricytochrome b5 + 2 H2O (R11059, EC 1.14.19.44). Catalysed by acyl-CoA (8-3)-desaturase (Delta-5 desaturase): FADS1.
Arachidonyl-CoA => Arachidonate. Arachidonyl-CoA + H2O <=> CoA + Arachidonate (R08183, EC 3.1.2.2). Catalysed by acyl-coenzyme A thioesterase 1/2/4: ACOT2, ACOT4.
Palmitoyl-CoA => Sapienoyl-CoA. Palmitoyl-CoA + 2 Ferrocytochrome b5 + Oxygen + 2 H+ <=> Sapienoyl-CoA + 2 Ferricytochrome b5 + 2 H2O (R12172, EC 1.14.19.3). Catalysed by acyl-CoA 6-desaturase (Delta-6 desaturase): FADS2, 105104977.
Palmitoyl-CoA => Palmitoleoyl-CoA. Palmitoyl-CoA + 2 Ferrocytochrome b5 + Oxygen + 2 H+ <=> Palmitoleoyl-CoA + 2 Ferricytochrome b5 + 2 H2O (R12173, EC 1.14.19.1). Catalysed by stearoyl-CoA desaturase (Delta-9 desaturase): SCD, SCD5.

## Other genes on the map
BAAT (105086911): bile acid-CoA:amino acid N-acyltransferase [K00659; EC 2.3.1.65, 3.1.2.27, 3.1.2.2]
ELOVL2 (105102078): elongation of very long chain fatty acids protein 2 isoform X1 [K10205; EC 2.3.1.199]
ELOVL5 (105099539): elongation of very long chain fatty acids protein 5 isoform X1 [K10244; EC 2.3.1.199]
ELOVL1 (105090906): elongation of very long chain fatty acids protein 1 isoform X3 [K10247; EC 2.3.1.199]
ELOVL3 (105084349): elongation of very long chain fatty acids protein 3 [K10248; EC 2.3.1.199]
ELOVL4 (105104040): elongation of very long chain fatty acids protein 4 [K10249; EC 2.3.1.199]
ELOVL7 (105084728): elongation of very long chain fatty acids protein 7 [K10250; EC 2.3.1.199]

## Modules complete in this genome
Fatty acid elongation in endoplasmic reticulum (M00415)
beta-Oxidation, peroxisome, VLCFA (M00861)
